Organism: Brassica oleracea var. capitata
Source: Boleracea_capitataCyc enzyme list, placed on PMN pathways by enzyme name (computationally predicted pathway/genome database)

Reaction steps:
1. 2 geranylgeranyl diphosphate => prephytoene diphosphate + diphosphate (EC 2.5.1.32)
   no enzyme is linked to this step in the database
2. prephytoene diphosphate => 15-cis-phytoene + diphosphate (EC 2.5.1.32)
   no enzyme is linked to this step in the database
3. 15-cis-phytoene + a plastoquinone => 15,9'-di-cis-phytofluene + a plastoquinol
   enzyme: 15-cis phytoene desaturase, encoded by Bol009962, Bol016089
4. 15,9'-di-cis-phytofluene + a plastoquinone => 9,15,9'-tri-cis-ζ-carotene + a plastoquinol
   enzyme: 15-cis phytoene desaturase, encoded by Bol009962, Bol016089
5. 9,15,9'-tri-cis-ζ-carotene <=> 9,9'-di-cis-ζ-carotene (EC 5.2.1.12; spontaneous)
   enzyme: zeta-carotene isomerase, encoded by Bol036691
6. 9,9'-di-cis-ζ-carotene + an electron-transfer quinone => 7,9,9'-cis-neurosporene + an electron-transfer quinol
   no enzyme is linked to this step in the database
7. 7,9,9'-cis-neurosporene + an electron-transfer quinone => prolycopene + an electron-transfer quinol
   no enzyme is linked to this step in the database
8. prolycopene => all-trans-lycopene (EC 5.2.1.13)
   enzyme: prolycopene isomerase, encoded by Bol016311
9. all-trans-lycopene => γ-carotene (EC 5.5.1.19)
10. γ-carotene => β-carotene (EC 5.5.1.19)
11. β-carotene + dioxygen + 2 reduced ferredoxin [iron-sulfur] cluster + 2 H+ => β-cryptoxanthin + H2O + 2 oxidized ferredoxin [iron-sulfur] cluster (EC 1.14.99.-)
   enzyme: Beta-carotene 3-hydroxylase, encoded by Bol039555, Bol030235, Bol042254
12. β-cryptoxanthin + dioxygen + 2 reduced ferredoxin [iron-sulfur] cluster + 2 H+ => zeaxanthin + H2O + 2 oxidized ferredoxin [iron-sulfur] cluster (EC 1.14.99.-)
   no enzyme is linked to this step in the database
13. H+ + antheraxanthin + L-ascorbate => zeaxanthin + dehydroascorbate + H2O (EC 1.10.99.3)
   enzyme: violaxanthin de-epoxidase, encoded by Bol041221
   follows step 14
14. zeaxanthin + 2 reduced ferredoxin [iron-sulfur] cluster + 2 H+ + dioxygen => antheraxanthin + 2 oxidized ferredoxin [iron-sulfur] cluster + H2O (EC 1.14.13.90)
   enzyme: zeaxanthin epoxidase, encoded by Bol044780, Bol028276, Bol019241, Bol016553, Bol027222
15. H+ + violaxanthin + L-ascorbate => antheraxanthin + dehydroascorbate + H2O (EC 1.10.99.3)
   enzyme: violaxanthin de-epoxidase, encoded by Bol041221
   follows step 16
16. antheraxanthin + 2 reduced ferredoxin [iron-sulfur] cluster + 2 H+ + dioxygen => violaxanthin + 2 oxidized ferredoxin [iron-sulfur] cluster + H2O (EC 1.14.13.90)
   enzyme: antheraxanthin epoxidase, encoded by Bol044780, Bol028276, Bol019241, Bol016553, Bol027222
   follows step 14
17. all-trans-lycopene => δ-carotene (EC 5.5.1.18)
18. δ-carotene => α-carotene (EC 5.5.1.19)
19. H+ + α-carotene + NADPH + dioxygen => zeinoxanthin + NADP+ + H2O (EC 1.14.99)
20. zeinoxanthin + a reduced [NADPH-hemoprotein reductase] + dioxygen => lutein + an oxidized [NADPH-hemoprotein reductase] + H2O (EC 1.14.14.158)

Genes (13): Bol009962, Bol016089, Bol036691, Bol016311, Bol039555, Bol030235, Bol042254, Bol041221, Bol044780, Bol028276, Bol019241, Bol016553, Bol027222

Pathway name: superpathway of carotenoid biosynthesis in plants

Identifier: CAROTENOID-PWY
Pathway class: Carotenoid Biosynthesis
Sub-pathways: violaxanthin, antheraxanthin and zeaxanthin interconversion; trans-lycopene biosynthesis II (oxygenic phototrophs and green sulfur bacteria); zeaxanthin biosynthesis
Linked pathways: geranylgeranyl diphosphate -> geranylgeranyl diphosphate biosynthesis; δ-carotene -> lactucaxanthin biosynthesis; trans-neoxanthin -> abscisic acid biosynthesis
Evidence in the reference record: computational

Summary (from the reference record of this pathway):
General information: Carotenoids with cyclic ends are integral constituents of plants, algae and cyanobacteria photosynthetic reaction centers. Animals, including humans, cannot synthesize carotenoids, although they are an essential source of retinoids and vitamin A. These isoprenoids pigments are lipid-soluble and are involved in a variety of functions including: protection against photooxidative stress through energy-dissipation of excess light absorbed by the antenna pigments; light-harvest for photosynthesis; the prominent lutein, as well as zeaxanthin, are involved in the reduction of cataract and macular degeneration; others are exploited as coloring agents in flowers and fruits to attract pollinators (and in industry as food colorant) and agents of seed dispersal; finally they are precursors for the plant growth hormone abscisic acid and vitamin A (for a succinct review of the applications of carotenoids, see [PMID 15012246]). Carotenoids are C40 isoprenoids which consist of eight isoprene units and can be divided in two major groups: carotene and xanthophylls. Carotenes are linear or cyclized hydrocarbons such as lycopene, α-carotene and β-carotene. Xanthophylls are oxygenated derivatives (epoxy, keto or hydroxyl groups) of carotenes; for example: lutein, zeaxanthin. The carotenoid composition varies from species to species; the concentration and composition of xanthophylls are affected by light intensity and the accumulation of specific carotenoids in fruit and flower chromoplasts is a highly, developmentally regulated process [PMID 12232210, 8485401]. Important carotenoids variations are observed during fruit ripening (for review, see [PMID 10205893]). Higher plant chloroplasts typically accumulate lutein, β-carotene, violaxanthin and neoxanthin in the thylakoid membrane-bound photosystems [PMID 1885603]. β-Carotene is generally found in the reaction center where it plays a critical photoprotective role by quenching triplet chlorophyll and singlet oxygen, and can undergo rapid degradation during photooxidation. Adjacent to the reaction centers, in the core complex proteins, β-carotene and lutein can be found [PMID 1885603, 8444169]. Finally, the surrounding antenna complexes contain xanthophylls (lutein, violaxanthin and neoxanthin) [PMID 1885603, 8444169]. In the chromoplasts of ripening fruits and flower petals, and in the chloroplasts of senescing leaves, the carotenoids are found in membranes or in oil bodies or other structures within the stroma. This pathway: The carotenoid pigments are synthesized in the plastids of plants where it is derived from the pathways of isoprenoid biosynthesis (for review, see [PMID 15012246]). More specifically, the first committed step of carotenoid biosynthesis is that of the formation of phytoene from geranylgeranyl diphosphate, obtained from the superpathway of geranylgeranyl diphosphate biosynthesis II (via MEP). This conversion is in fact a two-step reaction catalyzed by the enzyme phytoene synthase. Phytoene then undergoes a series of four desaturation reactions leading to the formation of all-trans-lycopene via all-trans phytofluene, all-trans-ζ-carotene, all-trans neurosporene. Although the desaturation steps use all-trans compounds in bacteria, plants accumulate small amounts of cis-carotenes indicative of additional cis-to-trans isomerization steps (see note below). An important branch-point in the biosynthesis of carotenoids lies in the cyclization of the linear, pink all-trans-lycopene into carotenes with all-β-, all-ε- or mixed β and ε rings. Carotenoids with two ε rings are, however, rarely observed in plants and algae, and, when detected, are usually found in trace amounts; lettuce is a rare example of plants known to accumulate substantial amounts of bicyclic ε ring carotenoids (see lactucaxanthin biosynthesis). The cyclization reaction are catalyzed by lycopene β- or ε-cyclases. These cyclases all share an amino acid sequence signature that is conserved in those enzymes and binds dinucleotides such as FAD and NADP [PMID 8837512], but otherwise share little resemblance. The formation of α-carotene from lycopene is likely to proceed by the addition of a β-ring to δ-carotene. The alternative route (addition of an ε-ring to γ-carotene) appears unlikely as the ε-cyclase does not seem to be able to add a second ε ring to the monocyclic δ-carotene [PMID 8837512]. Finally, the carotenes are oxygenated in various ways (hydroxylation, epoxydation, de-epoxidation) to form xanthophylls which comprise most of the carotenoid pigments in the thylakoid membrane of plants. Hydroxylations play an important role in the oxygenation of carotenes and are catalyzed by hydroxylases acting specifically onto β or ε rings. It has been postulated that the regulation of ε-cyclase, possibly through control of gene expression, determines xanthophylls composition in leaves and other plant tissues, since its products (δ-carotene) is destined to the α-carotene branch [PMID 10205893]. In photosynthetic tissues, carotenoids generally occur as their stable trans configuration. For neoxanthin, however, it would appear that the 9'-cis isomer: 9'-cis-neoxanthin, is favored in photosynthetic tissues, while trans-neoxanthin preferentially accumulates in non-photosynthetic plant tissues or plants grown in the dark or under low light conditions [PMID 11029576]. It has been postulated that a Δ9'-neoxanthin isomerase may exist in spinach [PMID 10725601]; moreover, while both isomers were detected during the characterization of the tomato neoxanthin synthase, the authors deemed the isomerization unlikely to be due to the activity of the enzyme per se [PMID 11029576]. Important note on cis-to-trans isomerization for plants carotenoid biosynthesis: The carotenoid biosynthesis pathway is shown here with all its compounds in their trans configuration. Recent data suggests, however, that carotenoid biosynthesis in plants proceeds via the cis-to-trans isomerization of various carotenes during the desaturation process [PMID 11884678, 11884677, 15557094]. A number of plant enzyme with carotenoid isomerase activity have been described that can catalyze various cis-to-trans isomerization reactions exemplified by: prolycopene => all-trans-lycopene.
